# Mismatch repair - Sanguibacter keddieii
KEGG pathway ske03430
Organism: Sanguibacter keddieii (Prokaryotes > Bacteria > Actinomycetota > Sanguibacter)
Derived from the reference map by orthology, which does not show that the pathway is active here.
Class: Genetic Information Processing > Replication and repair

DNA mismatch repair (MMR) is a highly conserved biological pathway that plays a key role in maintaining genomic stability. MMR corrects DNA mismatches generated during DNA replication, thereby preventing mutations from becoming permanent in dividing cells. MMR also suppresses homologous recombination and was recently shown to play a role in DNA damage signaling. Defects in MMR are associated with genome-wide instability, predisposition to certain types of cancer including HNPCC, resistance to certain chemotherapeutic agents, and abnormalities in meiosis and sterility in mammalian systems. The Escherichia coli MMR pathway has been extensively studied and is well characterized. In E. coli, the mismatch-activated MutS-MutL-ATP complex licenses MutH to incise the nearest unmethylated GATC sequence. UvrD and an exonuclease generate a gap. This gap is filled by pol III and DNA ligase. The GATC sites are then methylated by Dam. Several human MMR proteins have been identified based on their homology to E. coli MMR proteins. These include human homologs of MutS and MutL. Although E. coli MutS and MutL proteins are homodimers, human MutS and MutL homologs are heterodimers. The role of hemimethylated dGATC sites as a signal for strand discrimination is not conserved from E. coli to human. Human MMR is presumed to be nick-directed in vivo, and is thought to discriminate daughter and template strands using a strand-specific nick.

Genes
- Sked_27640: DNA/RNA helicase, superfamily I [K03657; EC 5.6.2.4]
- Sked_28230: ATP-dependent DNA helicase PcrA [K03657; EC 5.6.2.4]
- Sked_27560: DNA/RNA helicase, superfamily I [K03657; EC 5.6.2.4]
- Sked_26430: Exodeoxyribonuclease VII large subunit [K03601; EC 3.1.11.6]
- Sked_26440: Exodeoxyribonuclease VII small subunit [K03602; EC 3.1.11.6]
- Sked_24720: single stranded DNA-binding protein [K03111]
- Sked_37800: single-strand binding protein [K03111]
- Sked_22680: DNA polymerase III, alpha subunit [K02337; EC 2.7.7.7]
- Sked_00020: DNA polymerase III, beta subunit [K02338; EC 2.7.7.7]
- Sked_04710: DNA polymerase III, subunit gamma/tau [K02343; EC 2.7.7.7]
- Sked_13290: DNA polymerase III, delta subunit [K02340; EC 2.7.7.7]
- Sked_32580: DNA polymerase III, gamma/tau subunit [K02341; EC 2.7.7.7]
- Sked_15750: exonuclease, DNA polymerase III, epsilon subunit family [K02342; EC 2.7.7.7]
- Sked_28650: DNA polymerase III epsilon subunit-like 3'-5' exonuclease [K02342; EC 2.7.7.7]
- Sked_35510: DNA polymerase III epsilon subunit-like 3'-5' exonuclease [K02342; EC 2.7.7.7]
- Sked_10480: DNA ligase, NAD-dependent [K01972; EC 6.5.1.2]
